# O-Antigen nucleotide sugar biosynthesis - Acinetobacter tandoii
KEGG pathway atn00541
Organism: Acinetobacter tandoii (Prokaryotes > Bacteria > other Gammaproteobacteria > Acinetobacter)
Projected from a reference pathway through KEGG orthologs, so not all of it need apply to this organism.
Class: Metabolism > Glycan biosynthesis and metabolism

[dTDP-L-Rha biosynthesis, Glc-1P => dTDP-L-Rha (module M00793, complete in this genome)]
(1) D-Glucose 1-phosphate => dTDP-glucose. dTTP + D-Glucose 1-phosphate <=> Diphosphate + dTDP-glucose (R02328, EC 2.7.7.24). Catalysed by glucose-1-phosphate thymidylyltransferase: rfbA (FM020_13365).
(2) dTDP-glucose => dTDP-4-oxo-6-deoxy-D-glucose. dTDP-glucose <=> dTDP-4-oxo-6-deoxy-D-glucose + H2O (R06513, EC 4.2.1.46). Catalysed by dTDP-glucose 4,6-dehydratase: rfbB (FM020_13375).
(3) dTDP-4-oxo-6-deoxy-D-glucose <=> dTDP-4-dehydro-beta-L-rhamnose (R06514, EC 5.1.3.13). Catalysed by dTDP-4-dehydrorhamnose 3,5-epimerase: rfbC (FM020_13360).
(4) dTDP-4-dehydro-beta-L-rhamnose => dTDP-L-rhamnose. dTDP-L-rhamnose + NADP+ <=> dTDP-4-dehydro-beta-L-rhamnose + NADPH + H+ (R02777, EC 1.1.1.133). Catalysed by dTDP-4-dehydrorhamnose reductase: rfbD (FM020_13370).

[UDP-GalNAcA biosynthesis, UDP-GlcNAc => UDP-GalNAcA (module M01036, partly present)]
(1) UDP-N-acetyl-alpha-D-glucosamine => UDP-N-acetyl-2-amino-2-deoxy-D-glucuronate. UDP-N-acetyl-alpha-D-glucosamine + 2 NAD+ + H2O <=> UDP-N-acetyl-2-amino-2-deoxy-D-glucuronate + 2 NADH + 2 H+ (R00421, EC 1.1.1.136). Catalysed by UDP-N-acetyl-D-glucosamine/UDP-N-acetyl-D-galactosamine dehydrogenase: tviB (FM020_15625).
(2) UDP-N-acetyl-2-amino-2-deoxy-D-glucuronate <=> UDP-N-acetyl-D-galactosaminuronic acid. Reaction R08706. No gene is listed for this step.
(3) From the substrate of step 1: UDP-N-acetyl-alpha-D-glucosamine => UDP-N-acetyl-D-galactosamine. Reaction R00418. No gene is listed for this step.
(4) UDP-N-acetyl-D-galactosamine => UDP-N-acetyl-D-galactosaminuronic acid. UDP-N-acetyl-D-galactosamine + 2 NAD+ + H2O <=> UDP-N-acetyl-D-galactosaminuronic acid + 2 NADH + 2 H+ (R06894, EC 1.1.1.-). Catalysed by UDP-N-acetyl-D-glucosamine/UDP-N-acetyl-D-galactosamine dehydrogenase: tviB.

[Further reactions]
- UDP-glucose => UDP-glucuronate. UDP-glucose + H2O + 2 NAD+ <=> UDP-glucuronate + 2 NADH + 2 H+ (R00286, EC 1.1.1.22). Catalysed by UDPglucose 6-dehydrogenase: FM020_15550.
- D-Glucose 1-phosphate <=> UDP-glucose. UTP + D-Glucose 1-phosphate <=> Diphosphate + UDP-glucose (R00289, EC 2.7.7.9). Catalysed by UTP--glucose-1-phosphate uridylyltransferase: galU (FM020_15555).
- N-Acetyl-alpha-D-glucosamine 1-phosphate => UDP-N-acetyl-alpha-D-glucosamine. UTP + N-Acetyl-alpha-D-glucosamine 1-phosphate <=> Diphosphate + UDP-N-acetyl-alpha-D-glucosamine (R00416, EC 2.7.7.23). Catalysed by bifunctional UDP-N-acetylglucosamine pyrophosphorylase / glucosamine-1-phosphate N-acetyltransferase: glmU (FM020_15455).

[Other genes on the map]
- galE (FM020_07780): UDP-glucose 4-epimerase GalE [K01784; EC 5.1.3.2]
- galE (FM020_15475): UDP-glucose 4-epimerase GalE [K01784; EC 5.1.3.2]
- FM020_15465: phosphomannomutase CpsG [K01840; EC 5.4.2.8]

[Modules complete in this genome]
- CMP-KDO biosynthesis, ribulose-5P => CMP-KDO (M00063)
- dTDP-L-Rha biosynthesis, Glc-1P => dTDP-L-Rha (M00793)
